MapMan bin: RNA processing > organelle machinery > RNA modification > C-to-U RNA editing > PPR-type RNA editing factor activities > RNA editing factor (OTP84)
Species: Manihot esculenta
Database: MapMan bin assignment (MapMan store resource 540)
Identifier: 16.6.2.2.4.49
Parent bin: RNA processing > organelle machinery > RNA modification > C-to-U RNA editing > PPR-type RNA editing factor activities

Genes assigned to this bin (1):
- LOC110610825 (pentatricopeptide repeat-containing protein At3g57430, chloroplastic)
